AMP biosynthesis via de novo pathway in Novosphingobium taihuense

Class: Purine metabolism. Proteins placed by automatic annotation (unreviewed entries).

Sub-pathway: AMP from IMP
Step 1 of 2: adenylosuccinate synthase (EC 6.3.4.4). Genes: purA (GGR37_001447, A0A7W7ET96)
  IMP + L-aspartate + GTP = N(6)-(1,2-dicarboxyethyl)-AMP + GDP + phosphate + 2 H(+) [RHEA:15753]
Step 2 of 2: adenylosuccinate lyase (EC 4.3.2.2). Genes: GGR37_000483 (A0A7W7A9M5)
  N(6)-(1,2-dicarboxyethyl)-AMP = fumarate + AMP [RHEA:16853]
  (2S)-2-[5-amino-1-(5-phospho-beta-D-ribosyl)imidazole-4-carboxamido]succinate = 5-amino-1-(5-phospho-beta-D-ribosyl)imidazole-4-carboxamide + fumarate [RHEA:23920]
